# Protein biosynthesis > translation initiation > mRNA loading

Organism: Arabidopsis thaliana
Source: MapMan bin assignment (PLAZA 5.0)

Protein biosynthesis > translation initiation > mRNA loading > mRNA unwinding factor (eIF4A) (3):
- EIF4A1 (eukaryotic translation initiation factor 4A1)
- AT1G72730 (DEA(D/H)-box RNA helicase family protein)
- EIF4A-2 (eif4a-2)

Protein biosynthesis > translation initiation > mRNA loading > mRNA unwinding factor (eIF4B) (2):
- EIF4B2 (eukaryotic initiation factor 4B2)
- EIF4B1 (eukaryotic translation initiation factor 4B1)

Protein biosynthesis > translation initiation > mRNA loading > eIF4F mRNA unwinding complex (4):
- AT1G29550 (Eukaryotic initiation factor 4E protein)
- EIF4E (eukaryotic translation initiation factor 4E)
- eIF4E3 (translation initiation factor)
- EIF4G (eukaryotic translation initiation factor 4G)

Protein biosynthesis > translation initiation > mRNA loading > eIF-iso4F unwinding complex (3):
- eIFiso4G1 (MIF4G domain-containing protein / MA3 domain-containing protein)
- eIFiso4G2 (MIF4G domain-containing protein / MA3 domain-containing protein)
- LSP1 (Eukaryotic initiation factor 4E protein)

Protein biosynthesis > translation initiation > mRNA loading > mRNA poly-A-tail binding factor (PABP) (8):
- PAB4 (poly(A) binding protein 4)
- PAB3 (poly(A) binding protein 3)
- PAB2 (poly(A) binding protein 2)
- PAB7 (poly(A) binding protein 7)
- PAB8 (poly(A) binding protein 8)
- PAB5 (poly(A)-binding protein 5)
- PAB6 (poly(A) binding protein 6)
- PAB1

Protein biosynthesis > translation initiation > mRNA loading > RNA-cap-binding factor (4EHP) (1):
NCBP

Identifier: 17.4.2
Parent bin: Protein biosynthesis > translation initiation
Child terms with annotated genes: Protein biosynthesis > translation initiation > mRNA loading > mRNA unwinding factor (eIF4A) (3); Protein biosynthesis > translation initiation > mRNA loading > mRNA unwinding factor (eIF4B) (2); Protein biosynthesis > translation initiation > mRNA loading > eIF4F mRNA unwinding complex (4); Protein biosynthesis > translation initiation > mRNA loading > eIF-iso4F unwinding complex (3); Protein biosynthesis > translation initiation > mRNA loading > mRNA poly-A-tail binding factor (PABP) (8); Protein biosynthesis > translation initiation > mRNA loading > RNA-cap-binding factor (4EHP) (1)
